# selplg
Organism: Danio rerio

Receptors in cell-cell communication lists:
selp: listed by ConnectomeDB2025; inferred from the human pair; PMID 11402070, 22996336, 8621728, 9128259, 10725346, 10713099
si:ch73-177h5.3: listed by ConnectomeDB2025; inferred from the human pair; PMID 11238599
si:dkey-24p1.7: listed by ConnectomeDB2025; inferred from the human pair; PMID 27892504